Organism: Undibacterium parvum DSM 23061, genome GCF_003955735.1 (Betaproteobacteria); 2 of 2 orthologous groups of one pathway present.

- AceA, Isocitrate lyase (COG2224; EC 4.1.3.1): EJN92_RS07685 (WP_126127274.1, 526 aa), EJN92_RS18075 (WP_126129095.1, 432 aa)
- AceB, Malate synthase (COG2225; EC 2.3.3.9): EJN92_RS17270 (WP_126128952.1, 528 aa)

Pathway or system: TCA cycle, glyoxylate bypass.
